# Cytoskeleton organisation > microtubular network > Kinesin microtubule-based motor protein activities > motor protein (Kinesin-13)

Organism: Solanum tuberosum
Source: MapMan bin assignment (PLAZA 5.0)

Genes assigned to this bin (3):
- LOC102605086 (kinesin-13A-like)
- PGSC0003DMG400008437
- LOC102584807 (kinesin-13A)

Identifier: 20.1.3.11
Parent bin: Cytoskeleton organisation > microtubular network > Kinesin microtubule-based motor protein activities
